MapMan bin: Cellular respiration > tricarboxylic acid cycle > fumarase
Species: Gossypium hirsutum
Database: MapMan bin assignment (PLAZA 5.0)
Identifier: 2.3.7
Parent bin: Cellular respiration > tricarboxylic acid cycle

Genes assigned to this bin (5):
- Gohir.A07G126400
- Gohir.A08G041500
- Gohir.D08G051600
- Gohir.D13G125000
- Gohir.D07G130500
